Organism: Streptomyces scabiei 87.22. Proteins placed by automatic annotation (unreviewed entries).

Sub-pathway: (S)-ureidoglycolate from allantoate (aminidohydrolase route)
Step 1 of 1: allantoicase (EC 3.5.3.4). Genes: alc (SCAB_18311, C9ZGI8)
  allantoate + H2O = (S)-ureidoglycolate + urea [RHEA:11016]

Pathway: (S)-allantoin degradation (nitrogen metabolism) in Streptomyces scabiei 87.22.
